Pathway: Pentose phosphate pathway - Roseitalea porphyridii
KEGG pathway rpod00030
Organism: Roseitalea porphyridii (Prokaryotes > Bacteria > Alphaproteobacteria > Roseitalea)
Derived from the reference map by orthology, which does not show that the pathway is active here.
Class: Metabolism > Carbohydrate metabolism

The pentose phosphate pathway is a process of glucose turnover that produces NADPH as reducing equivalents and pentoses as essential parts of nucleotides. There are two different phases in the pathway. One is irreversible oxidative phase in which glucose-6P is converted to ribulose-5P by oxidative decarboxylation, and NADPH is generated. The other is reversible non-oxidative phase in which phosphorylated sugars are interconverted to generate xylulose-5P, ribulose-5P, and ribose-5P. Phosphoribosyl pyrophosphate (PRPP) formed from ribose-5P is an activated compound used in the biosynthesis of histidine and purine/pyrimidine nucleotides. This pathway map also shows the Entner-Doudoroff pathway where 6-P-gluconate is dehydrated and then cleaved into pyruvate and glyceraldehyde-3P.

Pentose phosphate pathway, non-oxidative phase, fructose-6P => ribose-5P (module M00007, complete in this genome):
(1) D-Fructose 6-phosphate + D-Glyceraldehyde 3-phosphate <=> D-Erythrose 4-phosphate + D-Xylulose 5-phosphate (R01067, EC 2.2.1.1). Catalysed by transketolase: tkt (E0E05_14405), E0E05_11390, E0E05_11395.
(2) D-Erythrose 4-phosphate + D-Fructose 6-phosphate <=> Sedoheptulose 7-phosphate + D-Glyceraldehyde 3-phosphate. Sedoheptulose 7-phosphate + D-Glyceraldehyde 3-phosphate <=> D-Erythrose 4-phosphate + D-Fructose 6-phosphate (R08575, EC 2.2.1.2). Catalysed by transaldolase: fsa (E0E05_16575).
(3) Sedoheptulose 7-phosphate + D-Glyceraldehyde 3-phosphate <=> D-Ribose 5-phosphate + D-Xylulose 5-phosphate (R01641, EC 2.2.1.1). Catalysed by transketolase: tkt, E0E05_11390, E0E05_11395.
(4) D-Xylulose 5-phosphate <=> D-Ribulose 5-phosphate. D-Ribulose 5-phosphate <=> D-Xylulose 5-phosphate (R01529, EC 5.1.3.1). Catalysed by ribulose-phosphate 3-epimerase: E0E05_10335.
(5) D-Ribulose 5-phosphate <=> D-Ribose 5-phosphate. D-Ribose 5-phosphate <=> D-Ribulose 5-phosphate (R01056, EC 5.3.1.6). Catalysed by ribose 5-phosphate isomerase A: rpiA (E0E05_10785).

Entner-Doudoroff pathway, glucose-6P => glyceraldehyde-3P + pyruvate (module M00008, complete in this genome):
(1) beta-D-Glucose 6-phosphate => D-Glucono-1,5-lactone 6-phosphate. beta-D-Glucose 6-phosphate + NADP+ <=> D-Glucono-1,5-lactone 6-phosphate + NADPH + H+ (R02736, EC 1.1.1.363, 1.1.1.49). Catalysed by glucose-6-phosphate 1-dehydrogenase: zwf (E0E05_02685).
(2) D-Glucono-1,5-lactone 6-phosphate => 6-Phospho-D-gluconate. D-Glucono-1,5-lactone 6-phosphate + H2O <=> 6-Phospho-D-gluconate (R02035, EC 3.1.1.31). Catalysed by 6-phosphogluconolactonase: pgl (E0E05_02680).
(3) 6-Phospho-D-gluconate => 2-Dehydro-3-deoxy-6-phospho-D-gluconate. 6-Phospho-D-gluconate <=> 2-Dehydro-3-deoxy-6-phospho-D-gluconate + H2O (R02036, EC 4.2.1.12). Catalysed by phosphogluconate dehydratase: E0E05_02675.
(4) 2-Dehydro-3-deoxy-6-phospho-D-gluconate <=> D-Glyceraldehyde 3-phosphate + Pyruvate (R05605, EC 4.1.2.14). Catalysed by 2-dehydro-3-deoxyphosphogluconate aldolase / (4S)-4-hydroxy-2-oxoglutarate aldolase: eda (E0E05_15030).

Pentose phosphate pathway (Pentose phosphate cycle) (module M00004, partly present):
(1) beta-D-Glucose 6-phosphate => D-Glucono-1,5-lactone 6-phosphate. Reaction R02736 (zwf), as in step 1 of module M00008. Alternatively: beta-D-Glucose 6-phosphate + NAD+ <=> D-Glucono-1,5-lactone 6-phosphate + NADH + H+ (R10907, EC 1.1.1.363). Catalysed by glucose-6-phosphate 1-dehydrogenase: zwf.
(2) D-Glucono-1,5-lactone 6-phosphate => 6-Phospho-D-gluconate. Reaction R02035 (pgl), as in step 2 of module M00008.
(3) 6-Phospho-D-gluconate => D-Ribulose 5-phosphate. Reaction R01528 or R10221. No gene is listed for this step.
(4) D-Ribulose 5-phosphate <=> D-Xylulose 5-phosphate. Reaction R01529 (E0E05_10335), as in step 4 of module M00007.
(5) From the product of step 3: D-Ribulose 5-phosphate <=> D-Ribose 5-phosphate. Reaction R01056 (rpiA), as in step 5 of module M00007.
(6) D-Ribose 5-phosphate + D-Xylulose 5-phosphate <=> Sedoheptulose 7-phosphate + D-Glyceraldehyde 3-phosphate. Reaction R01641 (tkt, E0E05_11390, E0E05_11395), as in step 3 of module M00007.
(7) Sedoheptulose 7-phosphate + D-Glyceraldehyde 3-phosphate <=> D-Erythrose 4-phosphate + D-Fructose 6-phosphate. Reaction R08575 (fsa), as in step 2 of module M00007.
(8) D-Erythrose 4-phosphate + D-Xylulose 5-phosphate <=> D-Fructose 6-phosphate + D-Glyceraldehyde 3-phosphate. Reaction R01067 (tkt, E0E05_11390, E0E05_11395), as in step 1 of module M00007.
(9) D-Fructose 6-phosphate <=> alpha-D-Glucose 6-phosphate. alpha-D-Glucose 6-phosphate <=> D-Fructose 6-phosphate (R13199, EC 5.3.1.9). Catalysed by glucose-6-phosphate isomerase: E0E05_03650.
(10) alpha-D-Glucose 6-phosphate <=> beta-D-Glucose 6-phosphate (R02739, EC 5.3.1.9). Catalysed by glucose-6-phosphate isomerase: E0E05_03650.

Further reactions:
  D-Fructose 6-phosphate => D-Fructose 1,6-bisphosphate. ATP + D-Fructose 6-phosphate <=> ADP + D-Fructose 1,6-bisphosphate (R00756, EC 2.7.1.11). Catalysed by 6-phosphofructokinase 2: E0E05_08470.
  D-Fructose 1,6-bisphosphate <=> D-Glyceraldehyde 3-phosphate. D-Fructose 1,6-bisphosphate <=> Glycerone phosphate + D-Glyceraldehyde 3-phosphate (R01068, EC 4.1.2.13). Catalysed by fructose-bisphosphate aldolase, class I: E0E05_14380.
  D-Ribose 5-phosphate <=> 5-Phospho-alpha-D-ribose 1-diphosphate. ATP + D-Ribose 5-phosphate <=> AMP + 5-Phospho-alpha-D-ribose 1-diphosphate (R01049, EC 2.7.6.1). Catalysed by ribose-phosphate pyrophosphokinase: E0E05_13715.
  2-Dehydro-3-deoxy-D-gluconate => 2-Dehydro-3-deoxy-6-phospho-D-gluconate. ATP + 2-Dehydro-3-deoxy-D-gluconate <=> ADP + 2-Dehydro-3-deoxy-6-phospho-D-gluconate (R01541, EC 2.7.1.45). Catalysed by 2-dehydro-3-deoxygluconokinase: E0E05_12315.
  D-Fructose 1,6-bisphosphate => D-Fructose 6-phosphate. D-Fructose 1,6-bisphosphate + H2O <=> D-Fructose 6-phosphate + Orthophosphate (R00762, EC 3.1.3.11). Catalysed by fructose-1,6-bisphosphatase II / sedoheptulose-1,7-bisphosphatase: glpX (E0E05_09790).
  alpha-D-Glucose 6-phosphate <=> beta-D-Fructose 6-phosphate (R02740, EC 5.3.1.9). Catalysed by glucose-6-phosphate isomerase: E0E05_03650.
  D-Gluconic acid => 2-Keto-D-gluconic acid. D-Gluconic acid + FAD <=> 2-Keto-D-gluconic acid + FADH2 (R01741, EC 1.1.99.3). Catalysed by gluconate 2-dehydrogenase alpha chain: E0E05_02765; gluconate 2-dehydrogenase gamma chain: E0E05_02770.
  D-Glycerate => 2-Phospho-D-glycerate. D-Glycerate + ATP <=> 2-Phospho-D-glycerate + ADP (R08572, EC 2.7.1.165). Catalysed by glycerate 2-kinase: E0E05_12830.
  D-Glucose => D-Glucono-1,5-lactone. D-Glucose + Quinone <=> D-Glucono-1,5-lactone + Hydroquinone (R00305, EC 1.1.5.9). Catalysed by glucose dehydrogenase: E0E05_02730.
  D-Ribose <=> D-Ribose 5-phosphate. ATP + D-Ribose <=> ADP + D-Ribose 5-phosphate (R01051, EC 2.7.1.15). Catalysed by ribokinase: E0E05_16280, E0E05_02815.
  alpha-D-Ribose 1-phosphate <=> D-Ribose 5-phosphate (R01057, EC 5.4.2.2, 5.4.2.7). Catalysed by phosphopentomutase: E0E05_03245; phosphomannomutase / phosphoglucomutase: E0E05_05215.
  beta-D-Glucose <=> D-Glucono-1,5-lactone. beta-D-Glucose + NAD+ <=> D-Glucono-1,5-lactone + NADH + H+ (R01520, EC 1.1.1.47). Catalysed by glucose 1-dehydrogenase: E0E05_14360.
  beta-D-Glucose <=> D-Glucono-1,5-lactone. beta-D-Glucose + NADP+ <=> D-Glucono-1,5-lactone + NADPH + H+ (R01521, EC 1.1.1.47). Catalysed by glucose 1-dehydrogenase: E0E05_14360.
  2-Deoxy-D-ribose 1-phosphate <=> 2-Deoxy-D-ribose 5-phosphate (R02749, EC 5.4.2.7). Catalysed by phosphopentomutase: E0E05_03245.
  2-Deoxy-D-ribose 5-phosphate <=> D-Glyceraldehyde 3-phosphate. 2-Deoxy-D-ribose 5-phosphate <=> D-Glyceraldehyde 3-phosphate + Acetaldehyde (R01066, EC 4.1.2.4). Catalysed by deoxyribose-phosphate aldolase: deoC (E0E05_16265), deoC (E0E05_06145).
  Deoxyribose <=> 2-Deoxy-D-ribose 5-phosphate. 2-Deoxy-D-ribose 5-phosphate + ADP <=> Deoxyribose + ATP (R02750, EC 2.7.1.15). Catalysed by ribokinase: E0E05_16280, E0E05_02815.
  D-Ribose 1,5-bisphosphate => 5-Phospho-alpha-D-ribose 1-diphosphate. D-Ribose 1,5-bisphosphate + ATP <=> 5-Phospho-alpha-D-ribose 1-diphosphate + ADP (R06836, EC 2.7.4.23). Catalysed by ribose 1,5-bisphosphokinase: phnN (E0E05_15185).

Modules complete in this genome:
  Glucuronate degradation, glucuronate => pyruvate + glyceraldehyde-3P (M00061)
  PRPP biosynthesis, ribose-5P => PRPP (M00005)
  Pentose phosphate pathway, non-oxidative phase, fructose-6P => ribose-5P (M00007)
  Entner-Doudoroff pathway, glucose-6P => glyceraldehyde-3P + pyruvate (M00008)
